superpathway of pyrimidine nucleobases salvage

Organism: Salvia miltiorrhiza Bunge
Source: RedsageCyc enzyme list, placed on PMN pathways by enzyme name (computationally predicted pathway/genome database)

Steps:
[pyrimidine nucleobases salvage I]
1. 5-phospho-α-D-ribose 1-diphosphate + uracil => diphosphate + UMP (EC 2.4.2.9; URACIL-PRIBOSYLTRANS-RXN)
   enzyme: uracil phosphoribosyltransferase, encoded by SMIL_00005011, SMIL_00021080, SMIL_00027501, SMIL_00019270, SMIL_00002343, SMIL_00026898, SMIL_00007116, SMIL_00007121
[UTP and CTP de novo biosynthesis]
2. ATP + UMP => ADP + UDP (EC 2.7.4.22, 2.7.4.14; RXN-12002)
   enzyme: UMP kinase, encoded by SMIL_00012224, SMIL_00002728, SMIL_00013363, SMIL_00025264, SMIL_00008488
3. ATP + UDP => ADP + UTP (EC 2.7.4.6; UDPKIN-RXN)
   no enzyme is linked to this step in the database
4. ATP + UTP + L-glutamine + H2O => 2 H+ + ADP + phosphate + CTP + L-glutamate (EC 6.3.4.2; CTPSYN-RXN)
   enzyme: CTP synthetase, encoded by SMIL_00014144, SMIL_00023948

Genes (15): SMIL_00005011, SMIL_00021080, SMIL_00027501, SMIL_00019270, SMIL_00002343, SMIL_00026898, SMIL_00007116, SMIL_00007121, SMIL_00012224, SMIL_00002728, SMIL_00013363, SMIL_00025264, SMIL_00008488, SMIL_00014144, SMIL_00023948

Identifier: PWY-7208
Pathway class: Pyrimidine Nucleotide Salvage
Sub-pathways: pyrimidine nucleobases salvage I; UTP and CTP de novo biosynthesis
Evidence in the reference record: computational

Summary (from the reference record of this pathway):
General Background The essential ribonucleoside triphosphates (UTP and CTP) can be synthesized either de novo (see superpathway of pyrimidine ribonucleotides de novo biosynthesis) or by utilizing free pyrimidine bases (uracil and cytosine) or their nucleosides (uridine and cytidine) by importing them from the environment. Both free bases and nucleosides can be imported into the cell by specialized transporters [PMID 8982282, 22616996, 22857534]. On the other hand, nucleotides (which are phosphorylated) can not be imported due to their negative charge, and thus can not be salvaged from the environment. Salvage is very important for many types of organisms and cells. Studies with the plant Arabidopsis thaliana showed that uracil salvage is necessary for early development [PMID 19563437] and that uridine salvage plays a crucial role in photoassimilate allocation and partioning [PMID 21828290]. The inability to salvage uracil caused a light-dependent dramatic pale-green to albino phenotype, dwarfism and the inability to produce viable progeny in loss-of-function mutants [PMID 19563437]. In mammals it is generally accepted that only the liver and kidney maintain de novo pyrimidine and purine synthesis, and supply other tissues and organs, including the brain, with pyrimidine nucleosides (mainly uridine) and purine nucleosides and bases for nucleotide synthesis [PMID 11782482, 15772079, 16769123]. Any of the pyrimidine bases and pyrimidine nucleosides can in theory serve as a total source of pyrimidine for ribonucleoside triphosphates biosynthesis (and subsequently for deoxyribonucleoside triphosphates synthesis). It is well documented that yeast prefer to salvage nucleobases, while animals prefer the salvage of nucleosides. About This Pathway The key enzyme in the salvage of the pyrimidine nucleobase uracil is (uracil phosphoribosyltransferase (EC 2.4.2.9) (UPRT), which transfers a phosphoribosyl group from 5-phospho-α-D-ribose 1-diphosphate (PRPP) to uracil, generating UMP in a single step. The enzyme is found in archaea, bacteria, lower eukaryotes and plants [PMID 16660311, 216696, 2189783, 8856065, 11773618, 14658380]. This pathway was shown to be the major route for uracil salvage in potato tubers [PMID 12244448]. Mammals lack the enzyme, and thereby are unable to perform the one-step salvage of uracil [PMID 15685165] and are limited to recycling pyrimidine nucleosides via uridine kinases (see pyrimidine ribonucleosides salvage I). Some archaea, bacteria and lower eukaryotes that possess the enzyme cytosine deaminase (EC 3.5.4.1) are also able to salvage exogenously supplied cytosine by converting it to uracil (see pyrimidine nucleobases salvage II). Once the nucleobases are converted to UMP, it can be phosphorylated to form the RNA building blocks UTP and CTP by the enzymes that participate in the de novo biosynthetic pathway, as described in the pathway UTP and CTP de novo biosynthesis.
